# Lipopolysaccharide biosynthesis - Dermatobacter hominis
KEGG pathway dhi00540
Organism: Dermatobacter hominis (Prokaryotes > Bacteria > Actinomycetota > Dermatobacter)
Projected from a reference pathway through KEGG orthologs, so not all of it need apply to this organism.
Class: Metabolism > Glycan biosynthesis and metabolism

Lipopolysaccharide (LPS) is the major component of the outer membrane of Gram-negative bacteria consisting of three domains: a hydrophobic anchor called lipid A, a non-repeating core oligosaccharide (OS) and a repetitive glycan polymer called O-antigen or O-polysaccharide (O-PS). The enzymes for the biosynthesis of lipid A are well conserved among Gram-negative bacterial species. The core OS connecting lipid A with O-antigen is divided into inner and outer parts. Five core types, K-12 and R1-R4, are identified in Escherichia coli, with the common inner part composed of Kdo (ketodeoxyoctulosonic acid) and Hep (heptose) residues and the outer part made of various sugar residues. O-antigen is the most variable part used for serotyping of pathogenic Escherichia coli, where about 170 types are known. All three domains are involved in toxicity, pathogenicity, antimicrobial resistance and other activities.

[Reactions]
Sedoheptulose 7-phosphate <=> D-glycero-beta-D-manno-Heptose 7-phosphate (R05645, EC 5.3.1.28). Catalysed by D-sedoheptulose 7-phosphate isomerase: LH044_08210.
D-glycero-beta-D-manno-Heptose 1,7-bisphosphate => D-glycero-beta-D-manno-Heptose 1-phosphate. D-glycero-beta-D-manno-Heptose 1,7-bisphosphate + H2O <=> D-glycero-beta-D-manno-Heptose 1-phosphate + Orthophosphate (R05647, EC 3.1.3.82). Catalysed by D-glycero-D-manno-heptose 1,7-bisphosphate phosphatase: LH044_08095.
D-glycero-beta-D-manno-Heptose 1-phosphate => ADP-D-glycero-beta-D-manno-heptose. ATP + D-glycero-beta-D-manno-Heptose 1-phosphate <=> Diphosphate + ADP-D-glycero-beta-D-manno-heptose (R05644, EC 2.7.7.70). Catalysed by D-glycero-beta-D-manno-heptose 1-phosphate adenylyltransferase: LH044_08115.
Sedoheptulose 7-phosphate <=> D-glycero-alpha-D-manno-Heptose 7-phosphate (R09769, EC 5.3.1.28). Catalysed by D-sedoheptulose 7-phosphate isomerase: LH044_08210.
D-glycero-alpha-D-manno-Heptose 1,7-bisphosphate => D-glycero-alpha-D-manno-Heptose 1-phosphate. D-glycero-alpha-D-manno-Heptose 1,7-bisphosphate + H2O <=> D-glycero-alpha-D-manno-Heptose 1-phosphate + Orthophosphate (R09771, EC 3.1.3.83). Catalysed by D-glycero-D-manno-heptose 1,7-bisphosphate phosphatase: LH044_08095.

[Compounds on the reference map, across all species]
UDP-N-acetyl-alpha-D-glucosamine; D-Ribulose 5-phosphate; Acyl-carrier protein; D-Arabinose 5-phosphate; 3-Deoxy-D-manno-octulosonate; Octadecanoyl-[acyl-carrier protein]; CMP-3-deoxy-D-manno-octulosonate; 3-Deoxy-D-manno-octulosonate 8-phosphate; UDP-2,3-bis(3-hydroxytetradecanoyl)glucosamine; UDP-3-O-(3-hydroxytetradecanoyl)-N-acetylglucosamine; Lipid X; 2,3,2'3'-Tetrakis(3-hydroxytetradecanoyl)-D-glucosaminyl-1,6-beta-D-glucosamine 1,4'-bisphosphate; Lipid A disaccharide; Dodecanoyl-[acyl-carrier protein]; Sedoheptulose 7-phosphate; Tetradecanoyl-[acp]; UDP-3-O-(3-hydroxytetradecanoyl)-D-glucosamine; 3-Deoxy-D-manno-octulosonyl-lipid IV(A); KDO2-lipid IVA; KDO2-lipid A; Lauroyl-KDO2-lipid IV(A); ADP-D-glycero-beta-D-manno-heptose; ADP-L-glycero-beta-D-manno-heptose; D-glycero-beta-D-manno-Heptose 7-phosphate; D-glycero-beta-D-manno-Heptose 1-phosphate; D-glycero-beta-D-manno-Heptose 1,7-bisphosphate; 4-O-Phospho-alpha-Kdo-(2->6)-lipid IVA; D-glycero-alpha-D-manno-Heptose 7-phosphate; D-glycero-alpha-D-manno-Heptose 1,7-bisphosphate; D-glycero-alpha-D-manno-Heptose 1-phosphate; GDP-D-glycero-alpha-D-manno-heptose; Lipid IIA; alpha-Kdo-(2->4)-alpha-Kdo-(2->6)-[4-P-L-Ara4N]-lipid A; (9Z)-Hexadec-9-enoyl-KDO2-lipid IV(A); KDO2-lipid A 1-diphosphate; PEtN-KDO2-lipid A; KDO2-lipid A 1-(2-aminoethyl diphosphate); KDO2-lipid A 1,4'-bis(2-aminoethyl diphosphate); Lipid IVB; Deacyl-lipid IVB; Deacyl-lipid IVA; H. pylori KDO2-lipid A; Palmitoleoyl-myristoyl-KDO2-lipid A; 3'-O-Deacylated KDO2-lipid A; C16-KDO2-lipid A; 1-Dephospho-KDO2-lipid A; 1-PEtN-KDO2-lipid A; 1-PEtN-KDO-lipid A; 4'-Dephosphorylated 1-PEtN-KDO-lipid A; H. pylori KDO-lipid A; Stearoyl-KDO2-lipid IVA; Lipid IIB; (S)-2-Hydroxymyristate-modified lipid A; H. pylori KDO2-lipid IVA

[Related pathways]
Pentose phosphate pathway; Amino sugar and nucleotide sugar metabolism
